Glycerophospholipid metabolism in Cellulophaga baltica 18
Subsystem of EMBL GEMs Cellulophaga baltica 18, a genome-scale metabolic model of Cellulophaga baltica 18. It holds 124 reactions and 12 genes.
The model file names no subsystems; reactions are grouped by the subsystem or pathway that their identifiers have in BiGG, VMH, KEGG or MetaCyc, so a group may be only a fragment of its pathway.

reaction | equation | compartment | EC | gene rule | PMID
2-acyl-glycerophospho-glycerol acyltransferase (n-C12:0) | 2-Acyl-sn-glycero-3-phosphoglycerol (n-C12:0) + ATP + Dodecanoate (n-C12:0) → AMP + Phosphatidylglycerol (didodecanoyl, n-C12:0) + Diphosphate | cytosol | - | - | -
2-acyl-glycerophospho-glycerol acyltransferase (n-C14:0) | 2-Acyl-sn-glycero-3-phosphoglycerol (n-C14:0) + ATP + Tetradecanoate (n-C14:0) → AMP + Phosphatidylglycerol (ditetradecanoyl, n-C14:0) + Diphosphate | cytosol | - | - | -
2-acyl-glycerophospho-glycerol acyltransferase (n-C14:1) | 2-Acyl-sn-glycero-3-phosphoglycerol (n-C14:1) + ATP + Tetradecenoate (n-C14:1) → AMP + Phosphatidylglycerol (ditetradec-7-enoyl, n-C14:1) + Diphosphate | cytosol | - | - | -
2-acyl-glycerophospho-glycerol acyltransferase (n-C16:1) | 2-Acyl-sn-glycero-3-phosphoglycerol (n-C16:1) + ATP + Hexadecenoate (n-C16:1) → AMP + Phosphatidylglycerol (dihexadec-9-enoyl, n-C16:1) + Diphosphate | cytosol | - | - | -
2-acyl-glycerophospho-glycerol acyltransferase (n-C18:0) | 2-Acyl-sn-glycero-3-phosphoglycerol (n-C18:0) + ATP + Octadecanoate (n-C18:0) → AMP + Phosphatidylglycerol (dioctadecanoyl, n-C18:0) + Diphosphate | cytosol | - | - | -
2-acyl-glycerophospho-glycerol acyltransferase (n-C18:1) | 2-Acyl-sn-glycero-3-phosphoglycerol (n-C18:1) + ATP + Octadecenoate (n-C18:1) → AMP + Phosphatidylglycerol (dioctadec-11-enoyl, n-C18:1) + Diphosphate | cytosol | - | - | -
Glycerophosphodiester phosphodiesterase (Glycerophosphoethanolamine) | Sn-Glycero-3-phosphoethanolamine + H2O → Ethanolamine + Glycerol 3-phosphate + H+ | cytosol | 3.1.4.46 | M666_RS02745 [WP_029444991_1] | -
Glycerol-3-phosphate acyltransferase (C12:0) | Dodecanoyl-ACP (n-C12:0ACP) + Glycerol 3-phosphate → 1-dodecanoyl-sn-glycerol 3-phosphate + Acyl carrier protein | cytosol | 2.3.1.15 | - | -
1-tetradecanoyl-sn-glycerol 3-phosphate O-acyltransferase (n-C12:0) | 1-dodecanoyl-sn-glycerol 3-phosphate + Dodecanoyl-ACP (n-C12:0ACP) → Acyl carrier protein + 1,2-didodecanoyl-sn-glycerol 3-phosphate | cytosol | 2.3.1.51 | M666_RS05280 [WP_029447462_1] | -
CDP-diacylglycerol synthetase (n-C12:0) | CTP + H+ + 1,2-didodecanoyl-sn-glycerol 3-phosphate → CDP-1,2-didodecanoylglycerol + Diphosphate | cytosol | 2.7.7.41 | M666_RS11010 [WP_029445892_1] or M666_RS15575 [WP_029446588_1] or M666_RS08940 [WP_029446984_1] | -
Phosphatidylglycerol synthase (n-C12:0) | CDP-1,2-didodecanoylglycerol + Glycerol 3-phosphate → CMP + H+ + Phosphatidylglycerophosphate (didodecanoyl, n-C12:0) | cytosol | 2.7.8.5 | - | -
Phosphatidylserine syntase (n-C12:0) | CDP-1,2-didodecanoylglycerol + L-Serine → CMP + H+ + Phosphatidylserine (didodecanoyl, n-C12:0) | cytosol | 2.7.8.8 | - | -
Phosphatidylserine decarboxylase (n-C12:0) | H+ + Phosphatidylserine (didodecanoyl, n-C12:0) → CO2 + Phosphatidylethanolamine (didodecanoyl, n-C12:0) | cytosol | 4.1.1.65 | M666_RS08935 [WP_029446985_1] | -
Glycerol-3-phosphate acyltransferase (C14:0) | Glycerol 3-phosphate + Myristoyl-ACP (n-C14:0ACP) → 1-tetradecanoyl-sn-glycerol 3-phosphate + Acyl carrier protein | cytosol | 2.3.1.15 | - | -
1-tetradecanoyl-sn-glycerol 3-phosphate O-acyltransferase (n-C14:0) | 1-tetradecanoyl-sn-glycerol 3-phosphate + Myristoyl-ACP (n-C14:0ACP) → Acyl carrier protein + 1,2-ditetradecanoyl-sn-glycerol 3-phosphate | cytosol | 2.3.1.51 | M666_RS05280 [WP_029447462_1] | -
CDP-diacylglycerol synthetase (n-C14:0) | CTP + H+ + 1,2-ditetradecanoyl-sn-glycerol 3-phosphate → CDP-1,2-ditetradecanoylglycerol + Diphosphate | cytosol | 2.7.7.41 | M666_RS11010 [WP_029445892_1] or M666_RS15575 [WP_029446588_1] or M666_RS08940 [WP_029446984_1] | -
Phosphatidylglycerol synthase (n-C14:0) | CDP-1,2-ditetradecanoylglycerol + Glycerol 3-phosphate → CMP + H+ + Phosphatidylglycerophosphate (ditetradecanoyl, n-C14:0) | cytosol | - | - | -
Phosphatidylserine syntase (n-C14:0) | CDP-1,2-ditetradecanoylglycerol + L-Serine → CMP + H+ + Phosphatidylserine (ditetradecanoyl, n-C14:0) | cytosol | - | - | -
Phosphatidylserine decarboxylase (n-C14:0) | H+ + Phosphatidylserine (ditetradecanoyl, n-C14:0) → CO2 + Phosphatidylethanolamine (ditetradecanoyl, n-C14:0) | cytosol | - | M666_RS08935 [WP_029446985_1] | -
Glycerol-3-phosphate acyltransferase (C14:1) | Glycerol 3-phosphate + Cis-tetradec-7-enoyl-[acyl-carrier protein] (n-C14:1) → 1-tetradec-7-enoyl-sn-glycerol 3-phosphate + Acyl carrier protein | cytosol | 2.3.1.15 | - | -
1-tetradec-7-enoyl-sn-glycerol 3-phosphate O-acyltransferase (n-C14:1) | 1-tetradec-7-enoyl-sn-glycerol 3-phosphate + Cis-tetradec-7-enoyl-[acyl-carrier protein] (n-C14:1) → Acyl carrier protein + 1,2-ditetradec-7-enoyl-sn-glycerol 3-phosphate | cytosol | 2.3.1.51 | - | -
CDP-diacylglycerol synthetase (n-C14:1) | CTP + H+ + 1,2-ditetradec-7-enoyl-sn-glycerol 3-phosphate → CDP-1,2-ditetradec-7-enoylglycerol + Diphosphate | cytosol | 2.7.7.41 | M666_RS15575 [WP_029446588_1] or M666_RS08940 [WP_029446984_1] | -
Phosphatidylglycerol synthase (n-C14:1) | CDP-1,2-ditetradec-7-enoylglycerol + Glycerol 3-phosphate → CMP + H+ + Phosphatidylglycerophosphate (ditetradec-7-enoyl, n-C14:1) | cytosol | - | - | -
Phosphatidylserine syntase (n-C14:1) | CDP-1,2-ditetradec-7-enoylglycerol + L-Serine → CMP + H+ + Phosphatidylserine (ditetradec-7-enoyl, n-C14:1) | cytosol | - | - | -
Phosphatidylserine decarboxylase (n-C14:1) | H+ + Phosphatidylserine (ditetradec-7-enoyl, n-C14:1) → CO2 + Phosphatidylethanolamine (ditetradec-7-enoyl, n-C14:1) | cytosol | - | M666_RS08935 [WP_029446985_1] | -
Phosphatidate phosphatase (n-C14:1) | H2O + 1,2-ditetradec-7-enoyl-sn-glycerol 3-phosphate → 1,2-Diacyl-sn-glycerol (ditetradec-7-enoyl, n-C14:1) + Phosphate | cytosol | - | - | -
Diacylglycerol kinase (n-C14:1) | 1,2-Diacyl-sn-glycerol (ditetradec-7-enoyl, n-C14:1) + ATP → ADP + H+ + 1,2-ditetradec-7-enoyl-sn-glycerol 3-phosphate | cytosol | - | - | -
Glycerol-3-phosphate acyltransferase (C16:0) | Glycerol 3-phosphate + Palmitoyl-ACP (n-C16:0ACP) → 1-hexadecanoyl-sn-glycerol 3-phosphate + Acyl carrier protein | cytosol | 2.3.1.15 | - | -
1-hexadecanoyl-sn-glycerol 3-phosphate O-acyltransferase (n-C16:0) | 1-hexadecanoyl-sn-glycerol 3-phosphate + Palmitoyl-ACP (n-C16:0ACP) → Acyl carrier protein + 1,2-dihexadecanoyl-sn-glycerol 3-phosphate | cytosol | 2.3.1.51 | M666_RS06010 [WP_029447350_1] or M666_RS05280 [WP_029447462_1] | -
CDP-diacylglycerol synthetase (n-C16:0) | CTP + H+ + 1,2-dihexadecanoyl-sn-glycerol 3-phosphate → CDP-1,2-dihexadecanoylglycerol + Diphosphate | cytosol | 2.7.7.41 | M666_RS11010 [WP_029445892_1] or M666_RS15575 [WP_029446588_1] or M666_RS08940 [WP_029446984_1] | -
Phosphatidylglycerol synthase (n-C16:0) | CDP-1,2-dihexadecanoylglycerol + Glycerol 3-phosphate → CMP + H+ + Phosphatidylglycerophosphate (dihexadecanoyl, n-C16:0) | cytosol | 2.7.8.5 | - | -
Phosphatidylglycerol phosphate phosphatase (n-C16:0) | H2O + Phosphatidylglycerophosphate (dihexadecanoyl, n-C16:0) → Phosphatidylglycerol (dihexadecanoyl, n-C16:0) + Phosphate | cytosol | 3.1.3.27 | - | -
Phosphatidylserine syntase (n-C16:0) | CDP-1,2-dihexadecanoylglycerol + L-Serine → CMP + H+ + Phosphatidylserine (dihexadecanoyl, n-C16:0) | cytosol | 2.7.8.8 | - | -
Phosphatidylserine decarboxylase (n-C16:0) | H+ + Phosphatidylserine (dihexadecanoyl, n-C16:0) → CO2 + Phosphatidylethanolamine (dihexadecanoyl, n-C16:0) | cytosol | 4.1.1.65 | M666_RS08935 [WP_029446985_1] | -
Glycerol-3-phosphate acyltransferase (C16:1) | Glycerol 3-phosphate + Cis-hexadec-9-enoyl-[acyl-carrier protein] (n-C16:1) → 1-hexadec-9-enoyl-sn-glycerol 3-phosphate + Acyl carrier protein | cytosol | 2.3.1.15 | - | -
1-hexadec-7-enoyl-sn-glycerol 3-phosphate O-acyltransferase (n-C16:1) | 1-hexadec-9-enoyl-sn-glycerol 3-phosphate + Cis-hexadec-9-enoyl-[acyl-carrier protein] (n-C16:1) → Acyl carrier protein + 1,2-dihexadec-9-enoyl-sn-glycerol 3-phosphate | cytosol | 2.3.1.51 | M666_RS05280 [WP_029447462_1] | -
CDP-diacylglycerol synthetase (n-C16:1) | CTP + H+ + 1,2-dihexadec-9-enoyl-sn-glycerol 3-phosphate → CDP-1,2-dihexadec-9-enoylglycerol + Diphosphate | cytosol | 2.7.7.41 | M666_RS11010 [WP_029445892_1] or M666_RS15575 [WP_029446588_1] or M666_RS08940 [WP_029446984_1] | -
Phosphatidylglycerol synthase (n-C16:1) | CDP-1,2-dihexadec-9-enoylglycerol + Glycerol 3-phosphate → CMP + H+ + Phosphatidylglycerophosphate (dihexadec-9-enoyl, n-C16:1) | cytosol | 2.7.8.5 | - | -
Phosphatidylserine syntase (n-C16:1) | CDP-1,2-dihexadec-9-enoylglycerol + L-Serine → CMP + H+ + Phosphatidylserine (dihexadec-9-enoyl, n-C16:1) | cytosol | 2.7.8.8 | - | -
Phosphatidylserine decarboxylase (n-C16:1) | H+ + Phosphatidylserine (dihexadec-9-enoyl, n-C16:1) → CO2 + Phosphatidylethanolamine (dihexadec-9enoyl, n-C16:1) | cytosol | 4.1.1.65 | M666_RS08935 [WP_029446985_1] | -
Glycerol-3-phosphate acyltransferase (C18:0) | Glycerol 3-phosphate + Octadecanoyl-ACP (n-C18:0ACP) → 1-octadecanoyl-sn-glycerol 3-phosphate + Acyl carrier protein | cytosol | 2.3.1.15 | - | -
1-octadecanoyl-sn-glycerol 3-phosphate O-acyltransferase (n-C18:0) | 1-octadecanoyl-sn-glycerol 3-phosphate + Octadecanoyl-ACP (n-C18:0ACP) → Acyl carrier protein + 1,2-dioctadecanoyl-sn-glycerol 3-phosphate | cytosol | 2.3.1.51 | M666_RS05280 [WP_029447462_1] | -
CDP-diacylglycerol synthetase (n-C18:0) | CTP + H+ + 1,2-dioctadecanoyl-sn-glycerol 3-phosphate → CDP-1,2-dioctadecanoylglycerol + Diphosphate | cytosol | 2.7.7.41 | M666_RS11010 [WP_029445892_1] or M666_RS15575 [WP_029446588_1] or M666_RS08940 [WP_029446984_1] | -
Phosphatidylglycerol synthase (n-C18:0) | CDP-1,2-dioctadecanoylglycerol + Glycerol 3-phosphate → CMP + H+ + Phosphatidylglycerophosphate (dioctadecanoyl, n-C18:0) | cytosol | 2.7.8.5 | - | -
Phosphatidylserine syntase (n-C18:0) | CDP-1,2-dioctadecanoylglycerol + L-Serine → CMP + H+ + Phosphatidylserine (dioctadecanoyl, n-C18:0) | cytosol | 2.7.8.8 | - | -
Phosphatidylserine decarboxylase (n-C18:0) | H+ + Phosphatidylserine (dioctadecanoyl, n-C18:0) → CO2 + Phosphatidylethanolamine (dioctadecanoyl, n-C18:0) | cytosol | 4.1.1.65 | M666_RS08935 [WP_029446985_1] | -
Glycerol-3-phosphate acyltransferase (C18:1) | Glycerol 3-phosphate + Cis-octadec-11-enoyl-[acyl-carrier protein] (n-C18:1) → 1-octadec-11-enoyl-sn-glycerol 3-phosphate + Acyl carrier protein | cytosol | 2.3.1.15 | - | -
1-octadec-7-enoyl-sn-glycerol 3-phosphate O-acyltransferase (n-C18:1) | 1-octadec-11-enoyl-sn-glycerol 3-phosphate + Cis-octadec-11-enoyl-[acyl-carrier protein] (n-C18:1) → Acyl carrier protein + 1,2-dioctadec-11-enoyl-sn-glycerol 3-phosphate | cytosol | 2.3.1.51 | M666_RS05280 [WP_029447462_1] | -
CDP-diacylglycerol synthetase (n-C18:1) | CTP + H+ + 1,2-dioctadec-11-enoyl-sn-glycerol 3-phosphate → CDP-1,2-dioctadec-11-enoylglycerol + Diphosphate | cytosol | 2.7.7.41 | M666_RS11010 [WP_029445892_1] or M666_RS15575 [WP_029446588_1] or M666_RS08940 [WP_029446984_1] | -
Phosphatidylglycerol synthase (n-C18:1) | CDP-1,2-dioctadec-11-enoylglycerol + Glycerol 3-phosphate → CMP + H+ + Phosphatidylglycerophosphate (dioctadec-11-enoyl, n-C18:1) | cytosol | 2.7.8.5 | - | -
Phosphatidylserine syntase (n-C18:1) | CDP-1,2-dioctadec-11-enoylglycerol + L-Serine → CMP + H+ + Phosphatidylserine (dioctadec-11-enoyl, n-C18:1) | cytosol | 2.7.8.8 | - | -
Phosphatidylserine decarboxylase (n-C18:1) | H+ + Phosphatidylserine (dioctadec-11-enoyl, n-C18:1) → CO2 + Phosphatidylethanolamine (dioctadec-11-enoyl, n-C18:1) | cytosol | 4.1.1.65 | M666_RS08935 [WP_029446985_1] | -
Glycerol-3-phosphate dehydrogenase (NAD) | Glycerol 3-phosphate + NAD+ ⇌ Dihydroxyacetone phosphate + H+ + NADH | cytosol | 1.1.1.94 | M666_RS03845 [WP_029447679_1] | -
Glycerol 3 phosphate dehydrogenase  menaquinone 7 | Glycerol 3-phosphate + Menaquinone 7 → Dihydroxyacetone phosphate + Menaquinol 7 | cytosol | - | M666_RS01695 [WP_029445248_1] | -
Glycerophosphodiester phosphodiesterase (Glycerophosphoglycerol) | Glycerophosphoglycerol + H2O → Glycerol + Glycerol 3-phosphate + H+ | cytosol | 3.1.4.46 | M666_RS02745 [WP_029444991_1] | -
Phosphatidylglycerol phosphate phosphatase (periplasm, n-C14:0) | H2O + Phosphatidylglycerophosphate (didodecanoyl, n-C12:0) → Phosphatidylglycerol (didodecanoyl, n-C12:0) + Phosphate | periplasm | 3.1.3.27 | - | -
Cardiolipin synthase (periplasmic, n-C12:0) | 2 Phosphatidylglycerol (didodecanoyl, n-C12:0) ⇌ Cardiolipin (tetradodecanoyl, n-C12:0) + Glycerol | periplasm | - | WP_029445613.1 | -
Cardiolipin hydrolase (periplasm, n-C12:0) | Cardiolipin (tetradodecanoyl, n-C12:0) + H2O → H+ + 1,2-didodecanoyl-sn-glycerol 3-phosphate + Phosphatidylglycerol (didodecanoyl, n-C12:0) | periplasm | - | - | -
Phospholipase A2 (phosphatidate, n-C12:0) (periplasm) | H2O + 1,2-didodecanoyl-sn-glycerol 3-phosphate → 1-dodecanoyl-sn-glycerol 3-phosphate + Dodecanoate (n-C12:0) + H+ | periplasm | 3.1.1.4 | M666_RS12035 [WP_029446044_1] | -
Lysophospholipase L1 (2-acylglycerophosphotidate, n-C12:0) (periplasm) | 1-dodecanoyl-sn-glycerol 3-phosphate + H2O → Dodecanoate (n-C12:0) + Glycerol 3-phosphate + H+ | periplasm | 3.1.1.5 | M666_RS15950 [WP_029446657_1] | -
Phospholipase A1 (phosphatidylglycerol, n-C12:0) (periplasm) | H2O + Phosphatidylglycerol (didodecanoyl, n-C12:0) → 2-Acyl-sn-glycero-3-phosphoglycerol (n-C12:0) + Dodecanoate (n-C12:0) + H+ | periplasm | - | M666_RS12035 [WP_029446044_1] | -
Phospholipase A2 (phosphatidylglycerol, n-C12:0) (periplasm) | H2O + Phosphatidylglycerol (didodecanoyl, n-C12:0) → 1-Acyl-sn-glycero-3-phosphoglycerol (n-C12:0) + Dodecanoate (n-C12:0) + H+ | periplasm | - | M666_RS12035 [WP_029446044_1] | -
Lysophospholipase L1 (2-acylglycerophosphoglycerol, n-C12:0) (periplasm) | 1-Acyl-sn-glycero-3-phosphoglycerol (n-C12:0) + H2O → Dodecanoate (n-C12:0) + Glycerophosphoglycerol + H+ | periplasm | - | M666_RS15950 [WP_029446657_1] | -
Cardiolipin synthase (periplasmic, n-C14:0) | 2 Phosphatidylglycerol (ditetradecanoyl, n-C14:0) ⇌ Cardiolipin (tetratetradecanoyl, n-C14:0) + Glycerol | periplasm | - | WP_029445613.1 | -
Cardiolipin hydrolase (periplasm, n-C14:0) | Cardiolipin (tetratetradecanoyl, n-C14:0) + H2O → H+ + 1,2-ditetradecanoyl-sn-glycerol 3-phosphate + Phosphatidylglycerol (ditetradecanoyl, n-C14:0) | periplasm | - | - | -
Phospholipase A2 (phosphatidate, n-C14:0) (periplasm) | H2O + 1,2-ditetradecanoyl-sn-glycerol 3-phosphate → 1-tetradecanoyl-sn-glycerol 3-phosphate + H+ + Tetradecanoate (n-C14:0) | periplasm | 3.1.1.4 | M666_RS12035 [WP_029446044_1] | -
Lysophospholipase L1 (2-acylglycerophosphotidate, n-C14:0) (periplasm) | 1-tetradecanoyl-sn-glycerol 3-phosphate + H2O → Glycerol 3-phosphate + H+ + Tetradecanoate (n-C14:0) | periplasm | 3.1.1.5 | M666_RS15950 [WP_029446657_1] | -
Phospholipase A1 (phosphatidylglycerol, n-C14:0) (periplasm) | H2O + Phosphatidylglycerol (ditetradecanoyl, n-C14:0) → 2-Acyl-sn-glycero-3-phosphoglycerol (n-C14:0) + H+ + Tetradecanoate (n-C14:0) | periplasm | - | M666_RS12035 [WP_029446044_1] | -
Phospholipase A2 (phosphatidylglycerol, n-C14:0) (periplasm) | H2O + Phosphatidylglycerol (ditetradecanoyl, n-C14:0) → 1-Acyl-sn-glycero-3-phosphoglycerol (n-C14:0) + H+ + Tetradecanoate (n-C14:0) | periplasm | - | M666_RS12035 [WP_029446044_1] | -
Lysophospholipase L1 (2-acylglycerophosphoglycerol, n-C14:0) (periplasm) | 1-Acyl-sn-glycero-3-phosphoglycerol (n-C14:0) + H2O → Glycerophosphoglycerol + H+ + Tetradecanoate (n-C14:0) | periplasm | - | M666_RS15950 [WP_029446657_1] | -
Cardiolipin synthase (periplasmic, n-C14:1) | 2 Phosphatidylglycerol (ditetradec-7-enoyl, n-C14:1) ⇌ Cardiolipin (tetratetradec-7-enoyl, n-C14:1) + Glycerol | periplasm | - | WP_029445613.1 | -
Cardiolipin hydrolase (periplasm, n-C14:1) | Cardiolipin (tetratetradec-7-enoyl, n-C14:1) + H2O → H+ + 1,2-ditetradec-7-enoyl-sn-glycerol 3-phosphate + Phosphatidylglycerol (ditetradec-7-enoyl, n-C14:1) | periplasm | - | - | -
Phospholipase A2 (phosphatidate, n-C14:1) (periplasm) | H2O + 1,2-ditetradec-7-enoyl-sn-glycerol 3-phosphate → 1-tetradec-7-enoyl-sn-glycerol 3-phosphate + H+ + Tetradecenoate (n-C14:1) | periplasm | 3.1.1.4 | M666_RS12035 [WP_029446044_1] | -
Lysophospholipase L1 (2-acylglycerophosphotidate, n-C14:1) (periplasm) | 1-tetradec-7-enoyl-sn-glycerol 3-phosphate + H2O → Glycerol 3-phosphate + H+ + Tetradecenoate (n-C14:1) | periplasm | 3.1.1.5 | M666_RS15950 [WP_029446657_1] | -
Phospholipase A1 (phosphatidylglycerol, n-C14:1) (periplasm) | H2O + Phosphatidylglycerol (ditetradec-7-enoyl, n-C14:1) → 2-Acyl-sn-glycero-3-phosphoglycerol (n-C14:1) + H+ + Tetradecenoate (n-C14:1) | periplasm | - | M666_RS12035 [WP_029446044_1] | -
Phospholipase A2 (phosphatidylglycerol, n-C14:1) (periplasm) | H2O + Phosphatidylglycerol (ditetradec-7-enoyl, n-C14:1) → 1-Acyl-sn-glycero-3-phosphoglycerol (n-C14:1) + H+ + Tetradecenoate (n-C14:1) | periplasm | - | M666_RS12035 [WP_029446044_1] | -
Lysophospholipase L1 (2-acylglycerophosphoglycerol, n-C14:1) (periplasm) | 1-Acyl-sn-glycero-3-phosphoglycerol (n-C14:1) + H2O → Glycerophosphoglycerol + H+ + Tetradecenoate (n-C14:1) | periplasm | - | M666_RS15950 [WP_029446657_1] | -
Cardiolipin synthase (periplasmic, n-C16:0) | 2 Phosphatidylglycerol (dihexadecanoyl, n-C16:0) ⇌ Cardiolipin (tetrahexadecanoyl, n-C16:0) + Glycerol | periplasm | - | WP_029445613.1 | -
Cardiolipin hydrolase (periplasm, n-C16:0) | Cardiolipin (tetrahexadecanoyl, n-C16:0) + H2O → H+ + 1,2-dihexadecanoyl-sn-glycerol 3-phosphate + Phosphatidylglycerol (dihexadecanoyl, n-C16:0) | periplasm | - | - | -
Phospholipase A2 (phosphatidate, n-C16:0) (periplasm) | H2O + 1,2-dihexadecanoyl-sn-glycerol 3-phosphate → 1-hexadecanoyl-sn-glycerol 3-phosphate + H+ + Hexadecanoate (n-C16:0) | periplasm | 3.1.1.4 | M666_RS12035 [WP_029446044_1] | -
Lysophospholipase L1 (2-acylglycerophosphotidate, n-C16:0) (periplasm) | 1-hexadecanoyl-sn-glycerol 3-phosphate + H2O → Glycerol 3-phosphate + H+ + Hexadecanoate (n-C16:0) | periplasm | 3.1.1.5 | M666_RS15950 [WP_029446657_1] | -
Phospholipase A2 (phosphatidylglycerol, n-C16:0) (periplasm) | H2O + Phosphatidylglycerol (dihexadecanoyl, n-C16:0) → 1-Acyl-sn-glycero-3-phosphoglycerol (n-C16:0) + H+ + Hexadecanoate (n-C16:0) | periplasm | - | M666_RS12035 [WP_029446044_1] | -
Lysophospholipase L1 (2-acylglycerophosphoglycerol, n-C16:0) (periplasm) | 1-Acyl-sn-glycero-3-phosphoglycerol (n-C16:0) + H2O → Glycerophosphoglycerol + H+ + Hexadecanoate (n-C16:0) | periplasm | - | M666_RS15950 [WP_029446657_1] | -
Cardiolipin synthase (periplasmic, n-C16:1) | 2 Phosphatidylglycerol (dihexadec-9-enoyl, n-C16:1) ⇌ Cardiolipin (tetrahexadec-9-enoyl, n-C16:1) + Glycerol | periplasm | - | WP_029445613.1 | -
Cardiolipin hydrolase (periplasm, n-C16:1) | Cardiolipin (tetrahexadec-9-enoyl, n-C16:1) + H2O → H+ + 1,2-dihexadec-9-enoyl-sn-glycerol 3-phosphate + Phosphatidylglycerol (dihexadec-9-enoyl, n-C16:1) | periplasm | - | - | -
Phospholipase A2 (phosphatidate, n-C16:1) (periplasm) | H2O + 1,2-dihexadec-9-enoyl-sn-glycerol 3-phosphate → 1-hexadec-9-enoyl-sn-glycerol 3-phosphate + H+ + Hexadecenoate (n-C16:1) | periplasm | - | M666_RS12035 [WP_029446044_1] | -
Lysophospholipase L1 (2-acylglycerophosphotidate, n-C16:1) (periplasm) | 1-hexadec-9-enoyl-sn-glycerol 3-phosphate + H2O → Glycerol 3-phosphate + H+ + Hexadecenoate (n-C16:1) | periplasm | - | M666_RS15950 [WP_029446657_1] | -
Phospholipase A1 (phosphatidylglycerol, n-C16:1) (periplasm) | H2O + Phosphatidylglycerol (dihexadec-9-enoyl, n-C16:1) → 2-Acyl-sn-glycero-3-phosphoglycerol (n-C16:1) + H+ + Hexadecenoate (n-C16:1) | periplasm | - | M666_RS12035 [WP_029446044_1] | -
Phospholipase A2 (phosphatidylglycerol, n-C16:1) (periplasm) | H2O + Phosphatidylglycerol (dihexadec-9-enoyl, n-C16:1) → 1-Acyl-sn-glycero-3-phosphoglycerol (n-C16:1) + H+ + Hexadecenoate (n-C16:1) | periplasm | - | M666_RS12035 [WP_029446044_1] | -
Lysophospholipase L1 (2-acylglycerophosphoglycerol, n-C16:1) (periplasm) | 1-Acyl-sn-glycero-3-phosphoglycerol (n-C16:1) + H2O → Glycerophosphoglycerol + H+ + Hexadecenoate (n-C16:1) | periplasm | - | M666_RS15950 [WP_029446657_1] | -
Cardiolipin synthase (periplasmic, n-C18:0) | 2 Phosphatidylglycerol (dioctadecanoyl, n-C18:0) ⇌ Cardiolipin (tetraoctadecanoyl, n-C18:0) + Glycerol | periplasm | - | WP_029445613.1 | -
Cardiolipin hydrolase (periplasm, n-C18:0) | Cardiolipin (tetraoctadecanoyl, n-C18:0) + H2O → H+ + 1,2-dioctadecanoyl-sn-glycerol 3-phosphate + Phosphatidylglycerol (dioctadecanoyl, n-C18:0) | periplasm | - | - | -
Phospholipase A2 (phosphatidate, n-C18:0) (periplasm) | H2O + 1,2-dioctadecanoyl-sn-glycerol 3-phosphate → 1-octadecanoyl-sn-glycerol 3-phosphate + H+ + Octadecanoate (n-C18:0) | periplasm | 3.1.1.4 | M666_RS12035 [WP_029446044_1] | -
Lysophospholipase L1 (2-acylglycerophosphotidate, n-C18:0) (periplasm) | 1-octadecanoyl-sn-glycerol 3-phosphate + H2O → Glycerol 3-phosphate + H+ + Octadecanoate (n-C18:0) | periplasm | 3.1.1.5 | M666_RS15950 [WP_029446657_1] | -
Phospholipase A1 (phosphatidylglycerol, n-C18:0) (periplasm) | H2O + Phosphatidylglycerol (dioctadecanoyl, n-C18:0) → 2-Acyl-sn-glycero-3-phosphoglycerol (n-C18:0) + H+ + Octadecanoate (n-C18:0) | periplasm | - | M666_RS12035 [WP_029446044_1] | -
Phospholipase A2 (phosphatidylglycerol, n-C18:0) (periplasm) | H2O + Phosphatidylglycerol (dioctadecanoyl, n-C18:0) → 1-Acyl-sn-glycero-3-phosphoglycerol (n-C18:0) + H+ + Octadecanoate (n-C18:0) | periplasm | - | M666_RS12035 [WP_029446044_1] | -
Lysophospholipase L1 (2-acylglycerophosphoglycerol, n-C18:0) (periplasm) | 1-Acyl-sn-glycero-3-phosphoglycerol (n-C18:0) + H2O → Glycerophosphoglycerol + H+ + Octadecanoate (n-C18:0) | periplasm | - | M666_RS15950 [WP_029446657_1] | -
Cardiolipin synthase (periplasmic, n-C18:1) | 2 Phosphatidylglycerol (dioctadec-11-enoyl, n-C18:1) ⇌ Cardiolipin (tetraoctadec-11-enoyl, n-C18:1) + Glycerol | periplasm | - | WP_029445613.1 | -
Cardiolipin hydrolase (periplasm, n-C18:1) | Cardiolipin (tetraoctadec-11-enoyl, n-C18:1) + H2O → H+ + 1,2-dioctadec-11-enoyl-sn-glycerol 3-phosphate + Phosphatidylglycerol (dioctadec-11-enoyl, n-C18:1) | periplasm | - | - | -
Phospholipase A2 (phosphatidate, n-C18:1) (periplasm) | H2O + 1,2-dioctadec-11-enoyl-sn-glycerol 3-phosphate → 1-octadec-11-enoyl-sn-glycerol 3-phosphate + H+ + Octadecenoate (n-C18:1) | periplasm | - | M666_RS12035 [WP_029446044_1] | -
Lysophospholipase L1 (2-acylglycerophosphotidate, n-C18:1) (periplasm) | 1-octadec-11-enoyl-sn-glycerol 3-phosphate + H2O → Glycerol 3-phosphate + H+ + Octadecenoate (n-C18:1) | periplasm | - | M666_RS15950 [WP_029446657_1] | -
Phospholipase A1 (phosphatidylglycerol, n-C18:1) (periplasm) | H2O + Phosphatidylglycerol (dioctadec-11-enoyl, n-C18:1) → 2-Acyl-sn-glycero-3-phosphoglycerol (n-C18:1) + H+ + Octadecenoate (n-C18:1) | periplasm | - | M666_RS12035 [WP_029446044_1] | -
Phospholipase A2 (phosphatidylglycerol, n-C18:1) (periplasm) | H2O + Phosphatidylglycerol (dioctadec-11-enoyl, n-C18:1) → 1-Acyl-sn-glycero-3-phosphoglycerol (n-C18:1) + H+ + Octadecenoate (n-C18:1) | periplasm | - | M666_RS12035 [WP_029446044_1] | -
Lysophospholipase L1 (2-acylglycerophosphoglycerol, n-C18:1) (periplasm) | 1-Acyl-sn-glycero-3-phosphoglycerol (n-C18:1) + H2O → Glycerophosphoglycerol + H+ + Octadecenoate (n-C18:1) | periplasm | - | M666_RS15950 [WP_029446657_1] | -
Phosphatidylglycerol phosphate phosphatase (periplasm, n-C14:0) | H2O + Phosphatidylglycerophosphate (ditetradecanoyl, n-C14:0) → Phosphatidylglycerol (ditetradecanoyl, n-C14:0) + Phosphate | periplasm | - | - | -
Phosphatidylglycerol phosphate phosphatase (periplasm, n-C14:1) | H2O + Phosphatidylglycerophosphate (ditetradec-7-enoyl, n-C14:1) → Phosphatidylglycerol (ditetradec-7-enoyl, n-C14:1) + Phosphate | periplasm | - | - | -
Phosphatidylglycerol phosphate phosphatase (periplasm, n-C16:0) | H2O + Phosphatidylglycerophosphate (dihexadecanoyl, n-C16:0) → Phosphatidylglycerol (dihexadecanoyl, n-C16:0) + Phosphate | periplasm | 3.1.3.27 | - | -
Phosphatidylglycerol phosphate phosphatase (periplasm, n-C16:1) | H2O + Phosphatidylglycerophosphate (dihexadec-9-enoyl, n-C16:1) → Phosphatidylglycerol (dihexadec-9-enoyl, n-C16:1) + Phosphate | periplasm | 3.1.3.27 | - | -
Phosphatidylglycerol phosphate phosphatase (periplasm, n-C18:0) | H2O + Phosphatidylglycerophosphate (dioctadecanoyl, n-C18:0) → Phosphatidylglycerol (dioctadecanoyl, n-C18:0) + Phosphate | periplasm | 3.1.3.27 | - | -
Phosphatidylglycerol phosphate phosphatase (periplasm, n-C18:1) | H2O + Phosphatidylglycerophosphate (dioctadec-11-enoyl, n-C18:1) → Phosphatidylglycerol (dioctadec-11-enoyl, n-C18:1) + Phosphate | periplasm | 3.1.3.27 | - | -
Phospholipase A2 (phosphatidylethanolamine, n-C12:0) (periplasm) | H2O + Phosphatidylethanolamine (didodecanoyl, n-C12:0) → 1-Acyl-sn-glycero-3-phosphoethanolamine (n-C12:0) + Dodecanoate (n-C12:0) + H+ | periplasm | - | M666_RS12035 [WP_029446044_1] | -
Lysophospholipase L1 (2-acylglycerophosphoethanolamine, n-C12:0) (periplasm) | 1-Acyl-sn-glycero-3-phosphoethanolamine (n-C12:0) + H2O → Dodecanoate (n-C12:0) + Sn-Glycero-3-phosphoethanolamine + H+ | periplasm | - | M666_RS15950 [WP_029446657_1] | -
Phospholipase A2 (phosphatidylethanolamine, n-C14:0) (periplasm) | H2O + Phosphatidylethanolamine (ditetradecanoyl, n-C14:0) → 1-Acyl-sn-glycero-3-phosphoethanolamine (n-C14:0) + H+ + Tetradecanoate (n-C14:0) | periplasm | - | M666_RS12035 [WP_029446044_1] | -
Lysophospholipase L1 (2-acylglycerophosphoethanolamine, n-C14:0) (periplasm) | 1-Acyl-sn-glycero-3-phosphoethanolamine (n-C14:0) + H2O → Sn-Glycero-3-phosphoethanolamine + H+ + Tetradecanoate (n-C14:0) | periplasm | - | M666_RS15950 [WP_029446657_1] | -
Phospholipase A2 (phosphatidylethanolamine, n-C14:1) (periplasm) | H2O + Phosphatidylethanolamine (ditetradec-7-enoyl, n-C14:1) → 1-Acyl-sn-glycero-3-phosphoethanolamine (n-C14:1) + H+ + Tetradecenoate (n-C14:1) | periplasm | - | M666_RS12035 [WP_029446044_1] | -
Lysophospholipase L1 (2-acylglycerophosphoethanolamine, n-C14:1) (periplasm) | 1-Acyl-sn-glycero-3-phosphoethanolamine (n-C14:1) + H2O → Sn-Glycero-3-phosphoethanolamine + H+ + Tetradecenoate (n-C14:1) | periplasm | - | M666_RS15950 [WP_029446657_1] | -
Phospholipase A2 (phosphatidylethanolamine, n-C16:0) (periplasm) | H2O + Phosphatidylethanolamine (dihexadecanoyl, n-C16:0) → 1-Acyl-sn-glycero-3-phosphoethanolamine (n-C16:0) + H+ + Hexadecanoate (n-C16:0) | periplasm | - | M666_RS12035 [WP_029446044_1] | -
Lysophospholipase L1 (2-acylglycerophosphoethanolamine, n-C16:0) (periplasm) | 1-Acyl-sn-glycero-3-phosphoethanolamine (n-C16:0) + H2O → Sn-Glycero-3-phosphoethanolamine + H+ + Hexadecanoate (n-C16:0) | periplasm | - | M666_RS15950 [WP_029446657_1] | -
Phospholipase A2 (phosphatidylethanolamine, n-C16:1) (periplasm) | H2O + Phosphatidylethanolamine (dihexadec-9enoyl, n-C16:1) → 1-Acyl-sn-glycero-3-phosphoethanolamine (n-C16:1) + H+ + Hexadecenoate (n-C16:1) | periplasm | - | M666_RS12035 [WP_029446044_1] | -
Lysophospholipase L1 (2-acylglycerophosphoethanolamine, n-C16:1) (periplasm) | 1-Acyl-sn-glycero-3-phosphoethanolamine (n-C16:1) + H2O → Sn-Glycero-3-phosphoethanolamine + H+ + Hexadecenoate (n-C16:1) | periplasm | - | M666_RS15950 [WP_029446657_1] | -
Phospholipase A2 (phosphatidylethanolamine, n-C18:0) (periplasm) | H2O + Phosphatidylethanolamine (dioctadecanoyl, n-C18:0) → 1-Acyl-sn-glycero-3-phosphoethanolamine (n-C18:0) + H+ + Octadecanoate (n-C18:0) | periplasm | - | M666_RS12035 [WP_029446044_1] | -
Lysophospholipase L1 (2-acylglycerophosphoethanolamine, n-C18:0) (periplasm) | 1-Acyl-sn-glycero-3-phosphoethanolamine (n-C18:0) + H2O → Sn-Glycero-3-phosphoethanolamine + H+ + Octadecanoate (n-C18:0) | periplasm | - | M666_RS15950 [WP_029446657_1] | -
Phospholipase A2 (phosphatidylethanolamine, n-C18:1) (periplasm) | H2O + Phosphatidylethanolamine (dioctadec-11-enoyl, n-C18:1) → 1-Acyl-sn-glycero-3-phosphoethanolamine (n-C18:1) + H+ + Octadecenoate (n-C18:1) | periplasm | - | M666_RS12035 [WP_029446044_1] | -
Lysophospholipase L1 (2-acylglycerophosphoethanolamine, n-C18:1) (periplasm) | 1-Acyl-sn-glycero-3-phosphoethanolamine (n-C18:1) + H2O → Sn-Glycero-3-phosphoethanolamine + H+ + Octadecenoate (n-C18:1) | periplasm | - | M666_RS15950 [WP_029446657_1] | -

Genes: M666_RS05280, M666_RS06010, WP_029445613.1, M666_RS11010, M666_RS15575, M666_RS08940, M666_RS03845, M666_RS01695, M666_RS02745, M666_RS15950, M666_RS12035, M666_RS08935